MapMan bin: Solute transport > primary active transport > P-type ATPase superfamily > P4 family > phospholipid flippase complex > regulatory component ALIS
Species: Cardamine hirsuta
Database: MapMan bin assignment (PLAZA 5.0)
Identifier: 24.1.2.4.1.2
Parent bin: Solute transport > primary active transport > P-type ATPase superfamily > P4 family > phospholipid flippase complex

Genes assigned to this bin (5):
CARHR016830 CARHR045990 CARHR073110 CARHR087260 CARHR175650
